Organism: Candidatus Kuenenia stuttgartiensis, genome GCF_900232105.1 (Planctomycetota); 4 of 7 orthologous groups of one pathway present.

- PncA, Ureidoacrylate amidohydrolase (COG1335; EC 3.5.1.110): KSMBR1_RS07955 (WP_230405728.1, 180 aa)
  (1) (Z)-3-ureidoacrylate + H2O + H(+) = (Z)-3-aminoacrylate + NH4(+) + CO2. (2) (Z)-2-methylureidoacrylate + H2O + H(+) = (Z)-2-methylaminoacrylate + NH4(+) + CO2
- RidA, Enamine deaminase RidA (COG0251; EC 3.5.99.10): KSMBR1_RS04715 (WP_099324288.1, 127 aa), KSMBR1_RS05730 (WP_099324450.1, 170 aa)
  (1) 2-iminobutanoate + H2O = 2-oxobutanoate + NH4(+). (2) 2-iminopropanoate + H2O = pyruvate + NH4(+)
- NfnB, Malonic semialdehyde reductase (COG0778; EC 1.1.1.298): KSMBR1_RS00805 (WP_099323621.1, 167 aa), KSMBR1_RS01130 (WP_099326935.1, 245 aa), KSMBR1_RS02280 (WP_099323877.1, 189 aa), KSMBR1_RS17535 (WP_099326488.1, 212 aa), KSMBR1_RS19445 (WP_099326771.1, 245 aa)
  3-hydroxypropanoate + NADP(+) = 3-oxopropanoate + NADPH + H(+)
- RutF, NADH-flavin reductase (COG1853; EC 1.5.1.42): KSMBR1_RS18645 (WP_099326659.1, 188 aa)
  FMNH2 + NAD(+) = FMN + NADH + 2 H(+)
Not found in this genome: SsuD (COG2141), YdfG (COG4221), UraA (COG2233)

Pathway or system: Pyrimidine degradation.
